xanthine and xanthosine salvage in Hypericibacter adhaerens
Subsystem of Hypericibacter-adhaerens (paromita98/RECONSTRUCTION-OF-GENOME-SCALE-METABOLIC-MODEL), a genome-scale metabolic model of Hypericibacter adhaerens. It holds 13 reactions and 2 genes.

1. Adenosine:phosphate alpha-D-ribosyltransferase, EC 2.4.2.1
   Phosphate + Adenosine <=> Adenine + Ribose 1-phosphate  (cytosol)
   KEGG R01561; MetaNetX MNXR103343

2. Deoxyadenosine:orthophosphate ribosyltransferase, EC 2.4.2.1
   Phosphate + Deoxyadenosine <=> Adenine + deoxyribose-1-phosphate  (cytosol)
   KEGG R02557; MetaNetX MNXR103344

3. Deoxyguanosine:orthophosphate ribosyltransferase, EC 2.4.2.1
   Phosphate + Deoxyguanosine <=> Guanine + deoxyribose-1-phosphate  (cytosol)
   KEGG R01969; MetaNetX MNXR103346

4. GMP:diphosphate 5-phospho-alpha-D-ribosyltransferase, EC 2.4.2.7
   PRPP + Guanine => PPi + H+ + GMP  (cytosol)
   Genes: NZ_CP042582_1_1459428_1458922 or NZ_CP042582_1_596124_595678
   KEGG R01229; MetaNetX MNXR100409

5. guanosine:phosphate alpha-D-ribosyltransferase, EC 2.4.2.1
   Phosphate + Guanosine <=> Ribose 1-phosphate + Guanine  (cytosol)
   KEGG R02147; MetaNetX MNXR103345

6. inosine:phosphate alpha-D-ribosyltransferase, EC 2.4.2.1
   Phosphate + Inosine <=> Ribose 1-phosphate + HYXN  (cytosol)
   KEGG R01863; MetaNetX MNXR103347

7. Deoxyinosine:orthophosphate ribosyltransferase, EC 2.4.2.1
   Phosphate + Deoxyinosine <=> HYXN + deoxyribose-1-phosphate  (cytosol)
   KEGG R02748; MetaNetX MNXR103348

8. deoxyuridine:orthophosphate 2-deoxy-D-ribosyltransferase, EC 2.4.2.1
   Phosphate + Deoxyuridine <=> Uracil + deoxyribose-1-phosphate  (cytosol)
   KEGG R02484; MetaNetX MNXR97818

9. purine-nucleoside:phosphate ribosyltransferase, EC 2.4.2.1
   Phosphate + Nebularine <=> Ribose 1-phosphate + Purine  (cytosol)
   KEGG R08368; MetaNetX MNXR103350

10. N-Ribosylnicotinamide:orthophosphate ribosyltransferase, EC 2.4.2.1
   Phosphate + N-Ribosylnicotinamide => H+ + Nicotinamide + Ribose 1-phosphate  (cytosol)
   KEGG R02294; MetaNetX MNXR103048

11. Nicotinate D-ribonucleoside:orthophosphate ribosyltransferase, EC 2.4.2.1
   Phosphate + Nicotinate D-ribonucleoside => H+ + Ribose 1-phosphate + Niacin  (cytosol)
   KEGG R02295; MetaNetX MNXR102011

12. Xanthosine:orthophosphate ribosyltransferase, EC 2.4.2.1
   Phosphate + Xanthosine => Ribose 1-phosphate + XAN  (cytosol)
   KEGG R02297; MetaNetX MNXR103349

13. XMP:pyrophosphate phosphoribosyltransferase, EC 2.4.2.22
   PRPP + XAN => PPi + H+ + XMP  (cytosol)
   Genes: NZ_CP042582_1_596124_595678
   KEGG R02142; MetaNetX MNXR105243

Genes: NZ_CP042582_1_1459428_1458922, NZ_CP042582_1_596124_595678